Organism: Shewanella woodyi ATCC 51908. Proteins placed by automatic annotation (unreviewed entries).

Member: long-chain-acyl-CoA dehydrogenase (EC 1.3.8.8); medium-chain acyl-CoA dehydrogenase (EC 1.3.8.7). Genes: Swoo_2542 (B1KGV0), Swoo_2604 (B1KHJ6), Swoo_1504 (B1KKF2)
  a long-chain 2,3-saturated fatty acyl-CoA + oxidized [electron-transfer flavoprotein] + H(+) = a long-chain (2E)-enoyl-CoA + reduced [electron-transfer flavoprotein] [RHEA:17721]
  a medium-chain 2,3-saturated fatty acyl-CoA + oxidized [electron-transfer flavoprotein] + H(+) = a medium-chain (2E)-enoyl-CoA + reduced [electron-transfer flavoprotein] [RHEA:14477]
Member: acetyl-CoA C-acyltransferase (EC 2.3.1.16). Genes: fadA (Swoo_0020, B1KCZ2)
  an acyl-CoA + acetyl-CoA = a 3-oxoacyl-CoA + CoA [RHEA:21564]
Member: 3-hydroxyacyl-CoA dehydrogenase (EC 1.1.1.35). Genes: Swoo_3026 (B1KKT0), Swoo_0214 (B1KMA2)
  a (3S)-3-hydroxyacyl-CoA + NAD(+) = a 3-oxoacyl-CoA + NADH + H(+) [RHEA:22432]

Pathway: fatty acid beta-oxidation (lipid metabolism) in Shewanella woodyi ATCC 51908.
